Organism: Allorhizobium ampelinum S4. Proteins placed by automatic annotation (unreviewed entries).

Sub-pathway: sulfite from sulfate
Step 1 of 3: sulfate adenylyltransferase (EC 2.7.7.4); adenylyl-sulfate kinase (EC 2.7.1.25). Genes: cysN (Avi_1122, B9JT87), cysN (Avi_9629, B9K393)
  sulfate + ATP + H(+) = adenosine 5'-phosphosulfate + diphosphate [RHEA:18133]
  adenosine 5'-phosphosulfate + ATP = 3'-phosphoadenylyl sulfate + ADP + H(+) [RHEA:24152]
Step 2 of 3: adenylyl-sulfate kinase (EC 2.7.1.25). Genes: cysC (Avi_3519, B9JRB6)
  adenosine 5'-phosphosulfate + ATP = 3'-phosphoadenylyl sulfate + ADP + H(+) [RHEA:24152]

Pathway: hydrogen sulfide biosynthesis (sulfur metabolism) in Allorhizobium ampelinum S4.
